FAD biosynthesis in Amycolatopsis albispora

Class: Cofactor biosynthesis. Proteins placed by automatic annotation (unreviewed entries).

Sub-pathway: FAD from FMN
Step 1 of 1: FAD synthase (EC 2.7.7.2); riboflavin kinase (EC 2.7.1.26). Genes: A4R43_41135 (A0A344LJ32)
  FMN + ATP + H(+) = FAD + diphosphate [RHEA:17237]
  riboflavin + ATP = FMN + ADP + H(+) [RHEA:14357]
